One subsystem of KBase model GCF_000014245.1, a genome-scale metabolic model of Chelativorans sp. BNC1: 3 reactions and 2 genes.
The model file names no subsystems; reactions are grouped by the subsystem or pathway that their identifiers have in BiGG, VMH, KEGG or MetaCyc, so a group may be only a fragment of its pathway.

- APS + trdrd => AMP + H+ + Sulfite + trdox in the cytosol. AMP,sulfite:thioredoxin-disulfide oxidoreductase(adenosine-5'-phosphosulfate-forming) (EC 1.8.4.10), encoded by MESO_RS21970.
- 3 H2O + 3 NADP + H2S <=> 3 NADPH + 3 H+ + Sulfite in the cytosol. hydrogen-sulfide:NADP+ oxidoreductase (EC 1.8.1.2, 1.8.2.2), encoded by MESO_RS21965.
- 3-phosphoadenylylsulfate + trdrd => Adenosine 3-5-bisphosphate + H+ + Sulfite + trdox in the cytosol. adenosine 3',5'-bisphosphate,sulfite:oxidized-thioredoxin oxidoreductase (3'-phosphoadenosine-5'-phosphosulfate -forming) (EC 1.8.4.8), encoded by MESO_RS21970.

Subsystem: Sulfur metabolism